Organism: Populus trichocarpa
Source: PlantGSEA

Genes (1):
Potri.011G144800

Gene list: KEGG_DNA-DIRECTED_RNA_POLYMERASES_I,_II,_AND_III_SUBUNIT_RPABC4
DNA-directed RNA polymerases I, II, and III subunit RPABC4
